DNA damage response > nucleotide excision repair (NER) > multi-functional TFIIh complex > core module > subunit TFB4
Carpinus fangiana, MapMan bin assignment (PLAZA 5.0)

Identifier: 14.6.3.2.6
Parent bin: DNA damage response > nucleotide excision repair (NER) > multi-functional TFIIh complex > core module

Genes assigned to this bin (2):
- Cfa016005
- Cfa025530
